Capsule polysaccharide biosynthesis in Mycobacterium basiliense

Class: Capsule biogenesis. Proteins placed by automatic annotation (unreviewed entries).

Member: glucose-1-phosphate adenylyltransferase (EC 2.7.7.27). Genes: glgC_2 (MB901379_03687, A0A3S4BGE8)
  alpha-D-glucose 1-phosphate + ATP + H(+) = ADP-alpha-D-glucose + diphosphate [RHEA:12120]
